Pathway: Thiamine metabolism - Methylobacterium radiodurans
KEGG pathway meti00730
Organism: Methylobacterium radiodurans (Prokaryotes > Bacteria > Alphaproteobacteria > Methylobacterium)
Derived from the reference map by orthology, which does not show that the pathway is active here.
Class: Metabolism > Metabolism of cofactors and vitamins

Thiamine biosynthesis, prokaryotes, AIR (+ DXP/glycine) => TMP/TPP (module M00895, partly present)
1) Sulfur-carrier protein => Adenylyl-[sulfur-carrier protein]. Reaction R07459. No gene is listed for this step.
2) Adenylyl-[sulfur-carrier protein] => Thiocarboxy-[sulfur-carrier protein]. Reaction R07461. No gene is listed for this step.
3) New starting compound: Glycine => Iminoglycine. Glycine + Oxygen <=> Iminoglycine + Hydrogen peroxide (R07463, EC 1.4.3.19). Catalysed by glycine oxidase: thiO (DK427_10385).
4) 1-Deoxy-D-xylulose 5-phosphate + Iminoglycine + Thiocarboxy-[sulfur-carrier protein] => 2-[(2R,5Z)-2-Carboxy-4-methylthiazol-5(2H)-ylidene]ethyl phosphate. 1-Deoxy-D-xylulose 5-phosphate + Iminoglycine + Thiocarboxy-[sulfur-carrier protein] <=> 2-[(2R,5Z)-2-Carboxy-4-methylthiazol-5(2H)-ylidene]ethyl phosphate + Sulfur-carrier protein + 2 H2O (R10247, EC 2.8.1.10). Catalysed by thiazole synthase: thiG (DK427_10375).
5) 2-[(2R,5Z)-2-Carboxy-4-methylthiazol-5(2H)-ylidene]ethyl phosphate => 2-(2-Carboxy-4-methylthiazol-5-yl)ethyl phosphate. Reaction R09977. No gene is listed for this step.
6) New starting compound: Aminoimidazole ribotide => 4-Amino-2-methyl-5-(phosphooxymethyl)pyrimidine. Aminoimidazole ribotide + S-Adenosyl-L-methionine <=> 4-Amino-2-methyl-5-(phosphooxymethyl)pyrimidine + 5'-Deoxyadenosine + L-Methionine + Formate + CO (R03472, EC 4.1.99.17). Catalysed by phosphomethylpyrimidine synthase: DK427_04385, DK427_13760.
7) 4-Amino-2-methyl-5-(phosphooxymethyl)pyrimidine => 4-Amino-5-hydroxymethyl-2-methylpyrimidine diphosphate. ATP + 4-Amino-2-methyl-5-(phosphooxymethyl)pyrimidine <=> ADP + 4-Amino-5-hydroxymethyl-2-methylpyrimidine diphosphate (R04509, EC 2.7.4.7). Catalysed by hydroxymethylpyrimidine/phosphomethylpyrimidine kinase: thiD (DK427_12180).
8) 4-Amino-5-hydroxymethyl-2-methylpyrimidine diphosphate + 2-(2-Carboxy-4-methylthiazol-5-yl)ethyl phosphate => Thiamin monophosphate. 4-Amino-5-hydroxymethyl-2-methylpyrimidine diphosphate + 2-(2-Carboxy-4-methylthiazol-5-yl)ethyl phosphate <=> Thiamin monophosphate + Diphosphate + CO2 (R10712, EC 2.5.1.3). Catalysed by thiamine-phosphate pyrophosphorylase: thiE (DK427_12175), DK427_01310, DK427_10370.
9) Thiamin monophosphate => Thiamin diphosphate. ATP + Thiamin monophosphate <=> ADP + Thiamin diphosphate (R00617, EC 2.7.4.16). Catalysed by thiamine-monophosphate kinase: thiL (DK427_24160).

Thiamine salvage pathway, HMP/HET => TMP (module M00899, partly present)
1) 5-(2-Hydroxyethyl)-4-methylthiazole => 4-Methyl-5-(2-phosphooxyethyl)thiazole. Reaction R04448. No gene is listed for this step.
2) New starting compound: 4-Amino-5-hydroxymethyl-2-methylpyrimidine => 4-Amino-2-methyl-5-(phosphooxymethyl)pyrimidine. ATP + 4-Amino-5-hydroxymethyl-2-methylpyrimidine <=> ADP + 4-Amino-2-methyl-5-(phosphooxymethyl)pyrimidine (R03471, EC 2.7.1.49). Catalysed by hydroxymethylpyrimidine/phosphomethylpyrimidine kinase: thiD.
3) 4-Amino-2-methyl-5-(phosphooxymethyl)pyrimidine => 4-Amino-5-hydroxymethyl-2-methylpyrimidine diphosphate. Reaction R04509 (thiD), as in step 7 of module M00895.
4) 4-Amino-5-hydroxymethyl-2-methylpyrimidine diphosphate + 4-Methyl-5-(2-phosphooxyethyl)thiazole => Thiamin monophosphate. 4-Amino-5-hydroxymethyl-2-methylpyrimidine diphosphate + 4-Methyl-5-(2-phosphooxyethyl)thiazole <=> Diphosphate + Thiamin monophosphate (R03223, EC 2.5.1.3). Catalysed by thiamine-phosphate pyrophosphorylase: thiE, DK427_01310, DK427_10370.

Further reactions
- Thiamin diphosphate => Thiamin triphosphate. Thiamin diphosphate + ADP <=> Thiamin triphosphate + AMP (R11319, EC 2.7.4.3). Catalysed by adenylate kinase: DK427_18715.
- Thiamine => 4-Amino-5-hydroxymethyl-2-methylpyrimidine + 5-(2-Hydroxyethyl)-4-methylthiazole. Thiamine + H2O <=> 4-Amino-5-hydroxymethyl-2-methylpyrimidine + 5-(2-Hydroxyethyl)-4-methylthiazole + H+ (R02133, EC 3.5.99.2). Catalysed by thiaminase (transcriptional activator TenA): DK427_06135.
- 4-Amino-5-aminomethyl-2-methylpyrimidine => 4-Amino-5-hydroxymethyl-2-methylpyrimidine. 4-Amino-5-aminomethyl-2-methylpyrimidine + H2O <=> 4-Amino-5-hydroxymethyl-2-methylpyrimidine + Ammonia (R09993, EC 3.5.99.2). Catalysed by thiaminase (transcriptional activator TenA): DK427_06135.
- D-Glyceraldehyde 3-phosphate + Pyruvate => 1-Deoxy-D-xylulose 5-phosphate. Pyruvate + D-Glyceraldehyde 3-phosphate <=> 1-Deoxy-D-xylulose 5-phosphate + CO2 (R05636, EC 2.2.1.7). Catalysed by 1-deoxy-D-xylulose-5-phosphate synthase: DK427_24610, DK427_24095.
- [Enzyme]-cysteine + L-Cysteine => [Enzyme]-S-sulfanylcysteine. [Enzyme]-cysteine + L-Cysteine <=> [Enzyme]-S-sulfanylcysteine + L-Alanine (R07460, EC 2.8.1.7). Catalysed by cysteine desulfurase: DK427_25045.
